Sphingolipid metabolism in Bacteroides luhongzhouii
Subsystem of 2650158.4 (emmamglass/ProbioticsAndWomensHealth), a genome-scale metabolic model of Bacteroides luhongzhouii. It holds 7 reactions and 60 genes.
The model file names no subsystems; reactions are grouped by the subsystem or pathway that their identifiers have in BiGG, VMH, KEGG or MetaCyc, so a group may be only a fragment of its pathway.
The model names genes by KEGG entries, such as dys:G7050_11075. These are probably homologs, not this organism's own genes.

- LacCer + H2O <-> alpha-D-Galactose + Glucocerebroside in the cytosol. R06099 (EC 3.2.1.23), encoded by dys:G7050_11075 or alus:STSP2_02529 or dys:G7050_08350 or tte:TTE0061 or luo:HHL09_23130 or sphe:GFH32_12385 or vbh:CMV30_05015 or bxy:BXY_33330 or bis:DXK01_005970 or boa:Bovatus_03065 or boa:Bovatus_00659 or vbh:CMV30_06060 or pbk:Back11_57910 or bxy:BXY_48310 or btho:Btheta7330_00849 or spon:HME9304_00705 or boa:Bovatus_00172 or clk:CGC53_05385 or lrs:PX52LOC_03356 or psn:Pedsa_3404 or bxy:BXY_26210 or poc:NCTC13071_00467 or tth:TT_P0220 or mbas:ALGA_0699 or tsc:TSC_c19250 or bcel:BcellWH2_02541 or hlr:HALLA_01275 or est:DN752_14270 or coc:Coch_1011 or pmw:B2K_29645 or bxy:BXY_10630 or psn:Pedsa_3402 or bxy:BXY_04110 or ttf:THTE_2820.
- Cerebroside + H2O <-> Ceramide + alpha-D-Galactose in the cytosol. D-galactosyl-N-acylsphingosine galactohydrolase (EC 3.2.1.46), encoded by wfu:AXE80_06115.
- H2O + Glucocerebroside <-> Ceramide + ALPHA-D-GLUCOSE in the cytosol. D-Glucosyl-N-acylsphingosine glucohydrolase (EC 3.2.1.45), encoded by boa:Bovatus_03422 or now:GBF35_12415 or btho:Btheta7330_04987 or hym:N008_01840.
- H2O + Ceramide <-> Sphingoid + Fatty acid in the cytosol. N-Acylsphingosine amidohydrolase (EC 3.5.1.23), encoded by chk:D4L85_32730.
- Sulfatide + H2O <-> Sulfate + H+ + Cerebroside in the cytosol. Sulfatide sulfohydrolase (EC 3.1.6.1, 3.1.6.8), encoded by bcae:A4V03_18940 or vbs:EGM51_04760 or pjd:Pjdr2_3275 or boa:Bovatus_03641 or pgs:CPT03_07300 or pvo:PVOR_03948 or bis:DXK01_006020 or camu:CA2015_3886 or bvo:Pan97_28700.
- 5-acetamido-3,5-dideoxy-D-glycero-beta-D-galacto-non-2-ulopyranosonate + Cerebroside <-> GM4 + H2O in the cytosol. Acylneuraminyl hydrolase (EC 3.2.1.18), encoded by bvs:BARVI_05470 or tpyo:X956_00875 or seq:SZO_05310 or bxy:BXY_09340 or erm:EYR00_12930.
- Digalactosylceramide + H2O <-> beta D-Galactose + Cerebroside in the cytosol. Digalactosylceramide galactohydrolase (EC 3.2.1.22), encoded by bxy:BXY_27370 or een:BBD30_18570 or bcel:BcellWH2_03485 or nia:A8C56_20520 or bxy:BXY_26080 or bxy:BXY_26070.